Selenocysteinyl-tRNA(Sec) biosynthesis in Nocardia puris

Class: Aminoacyl-tRNA biosynthesis. Proteins placed by automatic annotation (unreviewed entries).

Sub-pathway: L-seryl-tRNA(Sec) from L-serine and tRNA(Sec)
Step 1 of 1: serine--tRNA ligase (EC 6.1.1.11). Genes: serS (DFR74_104470, A0A366DNW3)
  tRNA(Ser) + L-serine + ATP = L-seryl-tRNA(Ser) + AMP + diphosphate + H(+) [RHEA:12292]
  tRNA(Sec) + L-serine + ATP = L-seryl-tRNA(Sec) + AMP + diphosphate + H(+) [RHEA:42580]
